Ectoine biosynthesis in Orlajensenia leifsoniae

Class: Amine and polyamine biosynthesis. Proteins placed by automatic annotation (unreviewed entries).

Sub-pathway: L-ectoine from L-aspartate 4-semialdehyde
Step 1 of 3: diaminobutyrate--2-oxoglutarate transaminase (EC 2.6.1.76). Genes: ectB (E4M00_11990, A0A4Y9QY95)
  L-2,4-diaminobutanoate + 2-oxoglutarate = L-aspartate 4-semialdehyde + L-glutamate [RHEA:11160]
